CTP biosynthesis via salvage pathway in Aegithalos caudatus

Class: Pyrimidine metabolism. Proteins placed by automatic annotation (unreviewed entries).

Sub-pathway: CTP from cytidine
Step 1 of 3: uridine/cytidine kinase (EC 2.7.1.48). Genes: Uckl1_1 (AEGCAU_R11477, A0A850Y689), Uck2 (AEGCAU_R11474, A0A850YN51)
  uridine + ATP = UMP + ADP + H(+) [RHEA:16825]
  cytidine + ATP = CMP + ADP + H(+) [RHEA:24674]
Step 1 of 3: uridine/cytidine kinase (EC 2.7.1.48). Genes: Uck1 (AEGCAU_R07758, A0A850XKJ6)
  cytidine + ATP = CMP + ADP + H(+) [RHEA:24674]
  uridine + ATP = UMP + ADP + H(+) [RHEA:16825]
